L-phenylalanine biosynthesis in Actinomadura latina

Class: Amino-acid biosynthesis. Proteins placed by automatic annotation (unreviewed entries).

Sub-pathway: phenylpyruvate from prephenate
Step 1 of 1: prephenate dehydratase (EC 4.2.1.51). Genes: pheA (HGB48_14485, A0A846Z2I9)
  prephenate + H(+) = 3-phenylpyruvate + CO2 + H2O [RHEA:21648]
